Organism: Brachypodium distachyon

Inferred computationally, by protein orthology, from the curated rice pathway; names of forms and residue numbers follow that pathway's proteins.

Steps in order:

1. S-methyl-L-methionine+L-homocysteine->L-methionine
Inputs: LHCYS + SMM
Outputs: L-Met
Compartment: cytosol
Enzyme or catalyst: homocysteine S-methyltransferase, S-adenosylmethionine-homocysteine S-methyltransferase activity (EC 2.1.1.10)
Where:
  LHCYS = L-homocysteine
  SMM = S-methyl-L-methionine zwitterion
  L-Met = L-methionine zwitterion
  homocysteine S-methyltransferase = any of LOC100841399, LOC100836808
Follows, from another pathway: cystathionine beta-lyase
Followed by: step 2

2. Methionine S-methyltransferase
Inputs: L-Met + AdoMet
Outputs: AdoHcy + SMM
Compartment: cytosol
Enzyme or catalyst: Homologues of methionine S-methyltransferase (LOC_OS05G01470.1), methionine S-methyltransferase activity (EC 2.1.1.12)
Where:
  AdoMet = S-adenosyl-L-methionine zwitterion
  AdoHcy = S-adenosyl-L-homocysteine zwitterion
  Homologues of methionine S-methyltransferase (LOC_OS05G01470.1) = any of BRADI_1g07035v3, LOC100836641, BRADI_3g60640v3
Followed by: step 1

Participating genes (5): BRADI_1g07035v3, BRADI_3g60640v3, LOC100836641, LOC100836808, LOC100841399

Name of the pathway: S-methylmethionine cycle
Plant Reactome R-BDI-1119349; GO: S-methylmethionine cycle (GO:0033528)

Part of: Amino acid metabolism